# RNA biosynthesis > transcriptional regulation > transcription factor (C2H2-ZF)

Organism: Punica granatum
Source: MapMan bin assignment (PLAZA 5.0)

Genes assigned to this bin (89):
- PGR042G2998
- PGR083G0574
- PGR142G2556
- PGR031G1920
- PGR031G1945
- PGR142G0874
- PGR083G2163
- PGR042G0170
- PGR031G0748
- PGR083G2861
- PGR044G0111
- PGR102G1899
- PGR102G3337
- PGR044G0400
- PGR031G0797
- PGR102G2933
- PGR119G1438
- PGR004G1832
- PGR031G1471
- PGR102G3029
- PGR042G3514
- PGR044G1937
- PGR102G1435
- PGR044G1052
- PGR142G2307
- PGR119G0147
- PGR119G1220
- PGR083G0308
- PGR031G1544
- PGR004G1444
- PGR083G0435
- PGR083G1763
- PGR042G3043
- PGR044G0651
- PGR102G1008
- PGR119G2569
- PGR102G2416
- PGR083G1927
- PGR004G2709
- PGR042G2839
- PGR119G2154
- PGR004G0913
- PGR102G0676
- PGR031G0656
- PGR044G1299
- PGR031G2130
- PGR083G2714
- PGR142G0926
- PGR031G1151
- PGR042G2663
- PGR004G2454
- PGR042G3277
- PGR119G2071
- PGR142G2717
- PGR142G3179
- PGR031G0466
- PGR042G0355
- PGR004G1695
- PGR004G2322
- PGR042G2665
- PGR142G2294
- PGR119G0590
- PGR004G0106
- PGR042G1050
- PGR031G2281
- PGR102G0206
- PGR102G2047
- PGR004G1520
- PGR042G3817
- PGR102G2067
- PGR119G2049
- PGR119G1561
- PGR042G0668
- PGR004G0638
- PGR004G0910
- PGR031G2676
- PGR004G1663
- PGR119G2187
- PGR119G2547
- PGR031G1867
- PGR142G0419
- PGR142G1089
- PGR044G2027
- PGR031G3461
- PGR004G1524
- PGR004G1846
- PGR142G2299
- PGR031G0171
- PGR031G2094

Identifier: 15.5.15
Parent bin: RNA biosynthesis > transcriptional regulation
